Valine, leucine and isoleucine degradation in unclassified Bacteroides (metagenomic species pangenome msp_0485)
Subsystem of Gut microbiome atlas model msp_0485, a genome-scale metabolic model of unclassified Bacteroides (metagenomic species pangenome msp_0485). It holds 9 reactions.
The model file names no subsystems; reactions are grouped by the subsystem or pathway that their identifiers have in BiGG, VMH, KEGG or MetaCyc, so a group may be only a fragment of its pathway.

1. (R)-2-Methyl-3-oxopropanoyl-CoA CoA-carbonylmutase, EC 5.4.99.2
   L-methylmalonyl-CoA <-> Succinyl-CoA  (cytosol)

2. L-Leucine:2-oxoglutarate aminotransferase, EC 2.6.1.42, 2.6.1.6, 2.6.1.67
   2-Oxoglutarate + L-Leucine <-> L-Glutamate + 4MOP  (cytosol)

3. L-Valine:2-oxoglutarate aminotransferase, EC 2.6.1.42, 2.6.1.6
   2-Oxoglutarate + L-Valine <-> L-Glutamate + 3-Methyl-2-oxobutanoate  (cytosol)

4. L-Isoleucine:2-oxoglutarate aminotransferase, EC 2.6.1.42
   2-Oxoglutarate + L-Isoleucine <-> L-Glutamate + 3MOP  (cytosol)

5. Propanoyl-CoA:carbon-dioxide ligase (ADP-forming), EC 6.4.1.3
   ATP + Propionyl-CoA + H2CO3 -> ADP + Phosphate + H+ + D-methylmalonyl-CoA  (cytosol)

6. (R)-2-Methyl-3-oxopropanoyl-CoA 2-epimerase, EC 5.1.99.1
   L-methylmalonyl-CoA <-> D-methylmalonyl-CoA  (cytosol)

7. (S)-Methylmalonate semialdehyde:NAD+ oxidoreductase, EC 1.2.1.3
   H2O + NAD + 3-Oxo-2-methylpropanoate -> NADH + 2 H+ + Methylmalonate  (cytosol)

8. 3-Methylbutanoyl-CoA:(acceptor) 2,3-oxidoreductase, EC 1.3.99.3, 1.3.99.10
   FADH2 + Dimethylacryloyl-CoA -> FAD + Isovaleryl-CoA  (cytosol)

9. 3-Methylcrotonoyl-CoA:carbon-dioxide ligase (ADP-forming), EC 6.4.1.4
   ATP + H2CO3 + Dimethylacryloyl-CoA <-> ADP + Phosphate + H+ + 3-Methylglutaconyl-CoA  (cytosol)